Glycolysis in Thermosediminibacter litoriperuensis

Class: Carbohydrate degradation. Proteins placed by automatic annotation (unreviewed entries).

Sub-pathway: D-glyceraldehyde 3-phosphate and glycerone phosphate from D-glucose
Step 3 of 4: 6-phosphofructokinase (EC 2.7.1.11). Genes: pfkA (LZ11_00992, A0A5S5AUY3)
  beta-D-fructose 6-phosphate + ATP = beta-D-fructose 1,6-bisphosphate + ADP + H(+) [RHEA:16109]

Sub-pathway: D-glyceraldehyde 3-phosphate from glycerone phosphate
Step 1 of 1: triose-phosphate isomerase (EC 5.3.1.1). Genes: tpiA (LZ11_01621, A0A5S5APM4)
  D-glyceraldehyde 3-phosphate = dihydroxyacetone phosphate [RHEA:18585]

Sub-pathway: pyruvate from D-glyceraldehyde 3-phosphate
Step 2 of 5: phosphoglycerate kinase (EC 2.7.2.3). Genes: pgk (LZ11_01620, A0A5S5ANR8)
  (2R)-3-phosphoglycerate + ATP = (2R)-3-phospho-glyceroyl phosphate + ADP [RHEA:14801]
Step 3 of 5: phosphoglycerate mutase (2,3-diphosphoglycerate-dependent) (EC 5.4.2.11); phosphoglycerate mutase (2,3-diphosphoglycerate-independent) (EC 5.4.2.12). Genes: gpmI (LZ11_01622, A0A5S5AP75)
  (2R)-2-phosphoglycerate = (2R)-3-phosphoglycerate [RHEA:15901]
Step 4 of 5: phosphopyruvate hydratase (EC 4.2.1.11). Genes: eno (LZ11_01623, A0A5S5ARN6)
  (2R)-2-phosphoglycerate = phosphoenolpyruvate + H2O [RHEA:10164]
Step 5 of 5: pyruvate kinase (EC 2.7.1.40). Genes: LZ11_00993 (A0A5S5AV07)
  pyruvate + ATP = phosphoenolpyruvate + ADP + H(+) [RHEA:18157]
